One subsystem of EMBL GEMs Leucobacter celer subsp astrifaciens CBX151, a genome-scale metabolic model of Leucobacter celer subsp astrifaciens CBX151: 3 reactions and 4 genes.
The model file names no subsystems; reactions are grouped by the subsystem or pathway that their identifiers have in BiGG, VMH, KEGG or MetaCyc, so a group may be only a fragment of its pathway.

- ATP + (R)-Glycerate → 3-Phospho-D-glycerate + ADP + H+ in the cytosol. Glycerate kinase (EC 2.7.1.31), encoded by WP_053384425.1 or WP_075200816.1.
- Glyoxylate + H+ + NADH → Glycolate + NAD+ in the cytosol. Glycolate dehydrogenase (NAD) (EC 1.1.1.79), encoded by WP_053382958.1 or WP_053383129.1.
- Glyoxylate + H+ + NADPH → Glycolate + NADP+ in the cytosol. Glycolate dehydrogenase (NADP) (EC 1.1.1.79), encoded by WP_053382958.1.

Subsystem: Glyoxylate Metabolism